Organism: Dialister invisus DSM 15470. Proteins placed by automatic annotation (unreviewed entries).

Other members. Genes: efp (GCWU000321_00228, C9LLB3)

Pathway: polypeptide chain elongation (protein biosynthesis) in Dialister invisus DSM 15470.
